Isopentenyl diphosphate biosynthesis via DXP pathway in Butyrivibrio fibrisolvens DSM 3071

Class: Isoprenoid biosynthesis. Proteins placed by automatic annotation (unreviewed entries).

Sub-pathway: isopentenyl diphosphate from 1-deoxy-D-xylulose 5-phosphate
Step 1 of 6: 1-deoxy-D-xylulose-5-phosphate reductoisomerase (EC 1.1.1.267). Genes: dxr (SAMN02745229_03309, A0A1M6CBT1)
  2-C-methyl-D-erythritol 4-phosphate + NADP(+) = 1-deoxy-D-xylulose 5-phosphate + NADPH + H(+) [RHEA:13717]
Step 2 of 6: 2-C-methyl-D-erythritol 4-phosphate cytidylyltransferase (EC 2.7.7.60). Genes: ispD (SAMN02745229_01864, A0A1M5Z0Z0), SAMN02745229_03541 (A0A1M6DJ99)
  2-C-methyl-D-erythritol 4-phosphate + CTP + H(+) = 4-CDP-2-C-methyl-D-erythritol + diphosphate [RHEA:13429]
Step 3 of 6: 4-(cytidine 5'-diphospho)-2-C-methyl-D-erythritol kinase (EC 2.7.1.148). Genes: ispE (SAMN02745229_03099, A0A1M6B696)
  4-CDP-2-C-methyl-D-erythritol + ATP = 4-CDP-2-C-methyl-D-erythritol 2-phosphate + ADP + H(+) [RHEA:18437]
Step 4 of 6: 2-C-methyl-D-erythritol 2,4-cyclodiphosphate synthase (EC 4.6.1.12). Genes: ispF (SAMN02745229_02433, A0A1M5ZLY9)
  4-CDP-2-C-methyl-D-erythritol 2-phosphate = 2-C-methyl-D-erythritol 2,4-cyclic diphosphate + CMP [RHEA:23864]
Step 5 of 6: (E)-4-hydroxy-3-methylbut-2-enyl-diphosphate synthase (flavodoxin) (EC 1.17.7.3). Genes: ispG (SAMN02745229_03311, A0A1M6CCI0)
  (2E)-4-hydroxy-3-methylbut-2-enyl diphosphate + oxidized [flavodoxin] + H2O + 2 H(+) = 2-C-methyl-D-erythritol 2,4-cyclic diphosphate + reduced [flavodoxin] [RHEA:43604]
Step 6 of 6: 4-hydroxy-3-methylbut-2-enyl diphosphate reductase (EC 1.17.7.4). Genes: ispH (SAMN02745229_03721, A0A1M6EGT2)
  isopentenyl diphosphate + 2 oxidized [2Fe-2S]-[ferredoxin] + H2O = (2E)-4-hydroxy-3-methylbut-2-enyl diphosphate + 2 reduced [2Fe-2S]-[ferredoxin] + 2 H(+) [RHEA:24488]
  dimethylallyl diphosphate + 2 oxidized [2Fe-2S]-[ferredoxin] + H2O = (2E)-4-hydroxy-3-methylbut-2-enyl diphosphate + 2 reduced [2Fe-2S]-[ferredoxin] + 2 H(+) [RHEA:24825]
